Tetrahydrofolate interconversion in Qipengyuania pelagi

Class: One-carbon metabolism. Proteins placed by automatic annotation (unreviewed entries).

Member: glycine hydroxymethyltransferase (EC 2.1.2.1); D-alanine 2-hydroxymethyltransferase (EC 2.1.2.7). Genes: glyA (GRI47_04475, A0A844Y8D9)
  (6R)-5,10-methylene-5,6,7,8-tetrahydrofolate + glycine + H2O = (6S)-5,6,7,8-tetrahydrofolate + L-serine [RHEA:15481]
  (6R)-5,10-methylene-5,6,7,8-tetrahydrofolate + D-alanine + H2O = 2-methylserine + (6S)-5,6,7,8-tetrahydrofolate [RHEA:10064]
Member: methylenetetrahydrofolate reductase (NADH) (EC 1.5.1.54); methylenetetrahydrofolate reductase [NAD(P)H] (EC 1.5.1.20). Genes: metF (GRI47_08900, A0A844Y7B9)
  (6S)-5-methyl-5,6,7,8-tetrahydrofolate + NAD(+) = (6R)-5,10-methylene-5,6,7,8-tetrahydrofolate + NADH + H(+) [RHEA:19821]
Member: methenyltetrahydrofolate cyclohydrolase (EC 3.5.4.9); methylenetetrahydrofolate dehydrogenase (NADP(+)) (EC 1.5.1.5). Genes: folD (GRI47_10680, A0A844Y8L3)
  (6R)-5,10-methenyltetrahydrofolate + H2O = (6R)-10-formyltetrahydrofolate + H(+) [RHEA:23700]
  (6R)-5,10-methylene-5,6,7,8-tetrahydrofolate + NADP(+) = (6R)-5,10-methenyltetrahydrofolate + NADPH [RHEA:22812]
